Pathway: Motor proteins - Colletotrichum higginsianum
KEGG pathway chig04814
Organism: Colletotrichum higginsianum (Eukaryotes > Fungi > Ascomycetes > Sordariomycetes)
Derived from the reference map by orthology, which does not show that the pathway is active here.
Only part of this genome's gene assignments is listed here.
Class: Cellular Processes > Cell motility

[Genes]
  CH63R_11627: Tubulin\/FtsZ family protein [K07374]
  CH63R_12878: tubulin alpha-B chain [K07374]
  CH63R_14125: beta-tubulin [K07375]
  CH63R_07440: Myosin type ii heavy chain [K10352]
  CH63R_06011: Myosin i myo5 [K10356]
  CH63R_04483: Class v myosin [K10357]
  CH63R_05373: Kinesin-like protein [K10401]
  CH63R_07068: Dynein light intermediate chain [K10416]
  CH63R_07536: hypothetical protein [K10419]
  CH63R_03170: Dynactin p62 family protein [K10426]
  CH63R_00553: Kinesin-like protein [K11498]
